Purine nucleoside salvage in Mesoflavibacter zeaxanthinifaciens subsp. sabulilitoris

Class: Purine metabolism. Proteins placed by automatic annotation (unreviewed entries).

Other members. Genes: C7H61_11485 (A0A2T1N7I8)
